A KEGG organism pathway
Organism: Cyanidioschyzon merolae (Eukaryotes > Plants > Red algae > Bangiophyceae)
Derived from the reference map by orthology, which does not show that the pathway is active here.

Genes
* CYME_CML077C: transcription initiation factor IIB [K03124]
* CYME_CMF095C: TATA-box binding protein [K03120]
* CYME_CMH262C: TATA-box binding protein-associated factor 1 [K03125; EC 2.3.1.48, 2.7.11.1]
* CYME_CMT566C: TATA-box binding protein-associated factor 2 [K03128]
* CYME_CMT479C: similar to transcription initiation factor TFIID, subunit TAF7 [K03132]
* CYME_CMK132C: probable transcription initiation factor TFIID, subunit TAF10 [K03134]
* CYME_CMI209C: TATA-box binding protein-associated factor 5 [K03130]
* CYME_CMS144C: TATA-box binding protein-associated factor 12 [K03126]
* CYME_CMK081C: TATA-box binding protein-associated factor 6 [K03131]
* CYME_CMO165C: TATA-box binding protein-associated factor 9 [K03133]
* CYME_CMD185C: TATA-box binding protein-associated factor 13 [K03127]
* CYME_CMG010C: similar to TFIIE large subunit [K03136]
* CYME_CML130C: similar to transcription initiation factor TFIIE beta subunit [K03137]
* CYME_CME176C: hypothetical protein [K03141]
* CYME_CMT290C: similar to TFIIH subunit SSL1 [K03142]
* CYME_CMS452C: similar to TFIIH subunit TFB4 [K03143]
* CYME_CMM160C: similar to TFIIH subunit TFB2 [K03144]
* CYME_CMH245C: DNA repair helicase rad25 [K10843; EC 5.6.2.4]
* CYME_CMP065C: DNA excision repair protein ERCC2/XPD [K10844; EC 5.6.2.3]
* CYME_CMI151C: nucleotide excision repair protein XP-D [K10844; EC 5.6.2.3]
* CYME_CMQ378C: hypothetical protein [K10845]
* CYME_CMN139C: CDK-activating kinase [K02202; EC 2.7.11.22, 2.7.11.23]
* CYME_CMS215C: similar to CDK7/cyclin H assembly factor MAT1/TFIIH subunit [K10842]
* CYME_CMS500C: similar to cyclin H [K06634]

Name of this pathway: Basal transcription factors - Cyanidioschyzon merolae
KEGG pathway cme03022
Class: Genetic Information Processing > Transcription
